Pathway: ABC transporters - Mycobacterium shigaense
KEGG pathway mshg02010
Organism: Mycobacterium shigaense (Prokaryotes > Bacteria > Actinomycetota > Mycobacterium)
Projected from a reference pathway through KEGG orthologs, so not all of it need apply to this organism.
Class: Environmental Information Processing > Membrane transport

[Interactions and regulation (reference wiring, genes placed by orthology)]
Sulfate/Thiosulfate is linked to the complex of cysA + cysW_2/cysW_1 + cysT_2/cysT_1 (relation type not given).
Orthophosphate is linked to the complex of pstB1 + pstA/pstA1 + pstC/pstC2 + phoS3 group (phoS3, pstS2_3, pstS2_1, pstS2_2) (relation type not given).
Lipopolysaccharide is linked to the complex of rfbE + MSG_04847 [wzm] (relation type not given).
Alkanesulfonate is linked to the complex of ssuB/MSG_00127 [ssuB]/MSG_02056 [ssuB] + MSG_00129 [ssuC]/MSG_04201 [ssuC]/MSG_02055 [ssuC] + MSG_00128 [ssuA]/MSG_04203 [ssuA]/MSG_02054 [ssuA] (relation type not given).
Spermidine/Putrescine is linked to the complex of potA + MSG_02040 [potB] + potC + potD-A (relation type not given).
Molybdate is linked to the complex of modC + modB + modA (relation type not given).
Maltose/Maltodextrin is linked to sugC/MSG_02910 [msmX] (relation type not given).
Betaine/Choline/L-Proline is linked to the complex of proV + proZ/proW + proX (relation type not given).
Galactose oligosaccharide/Cyclomaltodextrin/Maltodextrin is linked to sugC/MSG_02910 [msmX] (relation type not given).
Melibiose/Raffinose/Isomaltotriose is linked to sugC/MSG_02910 [msmX] (relation type not given).
Mannitol/D-Sorbitol is linked to sugC/MSG_02910 [msmX] (relation type not given).
Urea is linked to MSG_01295 [urtA] (relation type not given).
Sucrose/Maltose/alpha,alpha-Trehalose is linked to sugC/MSG_02910 [msmX] (relation type not given).
Oligopeptide is linked to the complex of dppD + dppC + dppB + dppA (relation type not given).
alpha,alpha-Trehalose/Maltose is linked to the complex of sugB + sugA + MSG_03767 [thuE] (relation type not given).
Glutathione is linked to the complex of MSG_03714 [gsiA] + oppC + MSG_03712 [gsiC] + MSG_03715 [gsiB] (relation type not given).
Cellobiose is linked to sugC/MSG_02910 [msmX] (relation type not given).
alpha-1,5-L-Arabinobiose/alpha-1,5-L-Arabinotriose/alpha-1,5-L-Arabinotetraose is linked to sugC/MSG_02910 [msmX] (relation type not given).
Chitobiose is linked to sugC/MSG_02910 [msmX] (relation type not given).
Phospholipid is linked to the complex of mkl + yrbE1A_2 group (yrbE1A_2, yrbE1A_1, yrbE1B, yrbE4A, MSG_02876 [mlaE], MSG_02990 [mlaE], MSG_02991 [mlaE], MSG_03331 [mlaE], MSG_03332 [mlaE], MSG_04246 [mlaE], MSG_04247 [mlaE], MSG_04486 [mlaE]) + mce1A_2 group (mce1A_2, mce1B_2, mce1C_2, mce1D_2, lprK_2, mce1F_2, mce3D, mce3B, mce3A, mce1A_1, mce1B_1, mce1C_1, mce1D_1, lprK_1, mce1F_1, mce4B, mce4A, mce4F, lprN, mce4D, mce4C, MSG_02993 [mlaD], MSG_03325 [mlaD], MSG_03326 [mlaD], MSG_03328 [mlaD], MSG_04243 [mlaD], MSG_04244 [mlaD], MSG_02994 [mlaD], MSG_02995 [mlaD], MSG_04240 [mlaD], MSG_04241 [mlaD], MSG_04242 [mlaD], MSG_04245 [mlaD], MSG_02997 [mlaD], MSG_02992 [mlaD], MSG_02996 [mlaD]) (relation type not given).
D-Glucose/D-Mannose is linked to sugC/MSG_02910 [msmX] (relation type not given).
Biotin is linked to MSG_03310 [ecfT] (relation type not given).

[Genes]
subI_1 (MSG_02432): sulfate ABC transporter substrate-binding protein [K23163]
subI_2 (MSG_03396): sulfate ABC transporter substrate-binding protein [K23163]
MSG_00194: sulfate ABC transporter, periplasmic protein [K23163]
cysT_2 (MSG_03395): sulfate ABC transporter permease subunit CysT [K02046]
cysT_1 (MSG_02433): sulfate ABC transporter permease subunit CysT [K02046]
cysW_2 (MSG_03394): sulfate ABC transporter permease CysW [K02047]
cysW_1 (MSG_02434): sulfate ABC transporter permease CysW [K02047]
cysA (MSG_03393): sulfate/thiosulfate import ATP-binding protein CysA [K02045; EC 7.3.2.3]
MSG_00128: ABC transporter substrate-binding protein [K15553]
MSG_04203: ABC transporter substrate-binding protein [K15553]
MSG_02054: putative nitrate ABC transporter, periplasmic protein [K15553]
MSG_00129: ABC transporter permease [K15554]
MSG_04201: ABC transporter permease [K15554]
MSG_02055: putative nitrate ABC transporter, permease protein [K15554]
MSG_00127: ABC transporter [K15555; EC 7.6.2.14]
ssuB (MSG_04202): Aliphatic sulfonates import ATP-binding protein SsuB [K15555; EC 7.6.2.14]
MSG_02056: putative nitrate ABC transporter, ATP-binding protein [K15555; EC 7.6.2.14]
modA (MSG_02627): Molybdate-binding protein [K02020]
modB (MSG_02629): molybdenum transport system permease protein ModB [K02018]
modC (MSG_02630): molybdenum import ATP-binding protein ModC [K02017; EC 7.3.2.5]
potD-A (MSG_02039): spermidine/putrescine-binding periplasmic protein 2 [K11069]
potC (MSG_02041): spermidine/putrescine ABC transporter permease [K11070]
MSG_02040: ABC transporter permease [K11071]
potA (MSG_02042): spermidine/putrescine import ATP-binding protein PotA [K11072; EC 7.6.2.11]
proX (MSG_04802): glycine/betaine ABC transporter substrate-binding protein [K05845]
proZ (MSG_04799): ABC transporter permease [K05846]
proW (MSG_04800): ABC transporter permease [K05846]
proV (MSG_04801): proline/glycine betaine ABC transporter ATP-binding protein [K05847; EC 7.6.2.9]
sugC (MSG_03764): trehalose import ATP-binding protein SugC [K10112; EC 7.5.2.-]
MSG_02910: sugar ABC transporter ATP-binding protein [K10112; EC 7.5.2.-]
MSG_03767: ABC transporter substrate-binding protein [K10236]
sugA (MSG_03766): trehalose transport system permease protein SugA [K10237]
sugB (MSG_03765): trehalose transport system permease protein SugB [K10238]
mce1A_2 (MSG_02877): MCE-family protein MCE1A [K02067]
mce1B_2 (MSG_02878): mammalian cell entry protein [K02067]
mce1C_2 (MSG_02879): Mce family protein Mce1C [K02067]
mce1D_2 (MSG_02880): Mce family protein Mce1D [K02067]
lprK_2 (MSG_02881): mammalian cell entry protein [K02067]
mce1F_2 (MSG_02882): mammalian cell entry protein [K02067]
MSG_02993: putative MCE family protein [K02067]
MSG_03325: mammalian cell entry protein [K02067]
MSG_03326: mammalian cell entry protein [K02067]
mce3D (MSG_03327): Mce family protein Mce3D [K02067]
MSG_03328: mammalian cell entry protein [K02067]
mce3B (MSG_03329): Mce family protein Mce3B [K02067]
mce3A (MSG_03330): MCE-family protein MCE3A [K02067]
mce1A_1 (MSG_00352): cell invasion protein [K02067]
mce1B_1 (MSG_00353): mammalian cell entry protein [K02067]
mce1C_1 (MSG_00354): mammalian cell entry protein [K02067]
mce1D_1 (MSG_00355): mammalian cell entry protein [K02067]
lprK_1 (MSG_00356): lipoprotein [K02067]
mce1F_1 (MSG_00357): mammalian cell entry protein [K02067]
MSG_04243: mammalian cell entry protein [K02067]
MSG_04244: mammalian cell entry protein [K02067]
mce4B (MSG_04484): Mce family protein Mce4B [K02067]
mce4A (MSG_04485): Mce family protein Mce4A [K02067]
mce4F (MSG_04480): Mce family protein Mce4 [K02067]
lprN (MSG_04481): lipoprotein LprN [K02067]
mce4D (MSG_04482): mammalian cell entry protein [K02067]
mce4C (MSG_04483): Mce family protein Mce4C [K02067]
MSG_02994: putative Mce family protein [K02067]
MSG_02995: putative MCE family protein [K02067]
MSG_04240: mammalian cell entry protein [K02067]
MSG_04241: virulence factor Mce [K02067]
MSG_04242: mammalian cell entry protein [K02067]
MSG_04245: virulence factor [K02067]
MSG_02997: putative MCE family protein [K02067]
MSG_02992: mammalian cell entry protein [K02067]
MSG_02996: putative Mce family protein [K02067]
yrbE1A_2 (MSG_02875): membrane protein [K02066]
MSG_02876: ABC transporter permease [K02066]
MSG_02990: ABC transporter [K02066]
MSG_02991: ABC transporter permease [K02066]
MSG_03331: ABC transporter permease [K02066]
MSG_03332: ABC transporter permease [K02066]
yrbE1A_1 (MSG_00350): membrane protein [K02066]
yrbE1B (MSG_00351): ABC transporter permease [K02066]
MSG_04246: ABC transporter permease [K02066]
MSG_04247: ABC transporter permease [K02066]
MSG_04486: ABC transporter permease [K02066]
yrbE4A (MSG_04487): ABC transporter permease [K02066]
mkl (MSG_00854): putative ribonucleotide transport ATP-binding protein mkl [K02065]
phoS3 (MSG_04363): phosphate-binding protein PstS [K02040]
pstS2_3 (MSG_04114): phosphate-binding protein PstS 3 [K02040]
pstS2_1 (MSG_00918): phosphate-binding protein PstS 3 [K02040]
pstS2_2 (MSG_02683): phosphate-binding protein PstS 3 [K02040]
pstC (MSG_04362): phosphate transport system permease protein [K02037]
pstC2 (MSG_04113): phosphate transport system permease protein PstC 2 [K02037]
pstA (MSG_04361): phosphate transport system permease protein PstA [K02038]
pstA1 (MSG_04112): phosphate transport system permease protein PstA 1 [K02038]
pstB1 (MSG_04360): phosphate import ATP-binding protein PstB 1 [K02036; EC 7.3.2.1]
MSG_01295: hypothetical protein [K11959]
dppA (MSG_04652): peptide ABC transporter substrate-binding protein [K15580]
dppB (MSG_04651): peptide ABC transporter [K15581]
dppC (MSG_04650): peptide ABC transporter permease [K15582]
dppD (MSG_04649): peptide ABC transporter ATP-binding protein [K10823, K15583]
MSG_03715: hypothetical protein [K13889]
MSG_03712: peptide ABC transporter permease [K13890]
oppC (MSG_03713): ABC transporter permease [K13891]
MSG_03714: putative ABC transporter ATP-binding protein [K13892]
MSG_03310: hypothetical protein [K16785]
MSG_04847: sugar ABC transporter permease [K09690]
rfbE (MSG_04845): ABC transporter ATP-binding protein [K09691; EC 7.5.2.14]
ftsX (MSG_01394): cell division protein FtsX [K09811]
ftsE (MSG_01393): cell division ATP-binding protein FtsE [K09812]
irtA (MSG_03625): iron import ATP-binding/permease protein IrtA [K14698; EC 7.-.-.-]
irtB (MSG_03624): iron import ATP-binding/permease protein IrtB [K14699; EC 7.-.-.-]
MSG_03725: putative ABC transporter ATP-binding protein [K18887]
cydC (MSG_02279): thiol reductant ABC exporter subunit CydC [K16012]
cydD (MSG_02280): thiol reductant ABC exporter subunit CydD [K16013]
MSG_01440: ABC transporter ATP-binding protein [K18230]
bacA_1 (MSG_02585): vitamin B12 transport ATP-binding protein BacA [K02471]
MSG_04770: multidrug ABC transporter ATP-binding protein [K02471]
